L-serine biosynthesis in Aspergillus bertholletiae

Class: Amino-acid biosynthesis. Proteins placed by automatic annotation (unreviewed entries).

Sub-pathway: L-serine from 3-phospho-D-glycerate
Step 1 of 3: phosphoglycerate dehydrogenase (EC 1.1.1.95); 2-oxoglutarate reductase (EC 1.1.1.399). Genes: BDV26DRAFT_254513 (A0A5N7BK51)
  (2R)-3-phosphoglycerate + NAD(+) = 3-phosphooxypyruvate + NADH + H(+) [RHEA:12641]
  (R)-2-hydroxyglutarate + NAD(+) = 2-oxoglutarate + NADH + H(+) [RHEA:49612]
Step 2 of 3: phosphoserine transaminase (EC 2.6.1.52). Genes: BDV26DRAFT_255827 (A0A5N7BHA2)
  O-phospho-L-serine + 2-oxoglutarate = 3-phosphooxypyruvate + L-glutamate [RHEA:14329]
  4-(phosphooxy)-L-threonine + 2-oxoglutarate = (R)-3-hydroxy-2-oxo-4-phosphooxybutanoate + L-glutamate [RHEA:16573]

Not placed at a step:
Other members. Genes: BDV26DRAFT_261365 (A0A5N7B9W9)
